Adenosylcobalamin biosynthesis in Limnobaculum parvum

Class: Cofactor biosynthesis. Proteins placed by automatic annotation (unreviewed entries).

Sub-pathway: adenosylcobalamin from cob(II)yrinate a,c-diamide
Step 2 of 7: corrinoid adenosyltransferase (EC 2.5.1.17). Genes: cobO (HYN51_02620, A0A2Y9TVV1)
  2 cob(II)alamin + reduced [electron-transfer flavoprotein] + 2 ATP = 2 adenosylcob(III)alamin + 2 triphosphate + oxidized [electron-transfer flavoprotein] + 3 H(+) [RHEA:28671]
  2 cob(II)yrinate a,c diamide + reduced [electron-transfer flavoprotein] + 2 ATP = 2 adenosylcob(III)yrinate a,c-diamide + 2 triphosphate + oxidized [electron-transfer flavoprotein] + 3 H(+) [RHEA:11528]

Sub-pathway: precorrin-2 from uroporphyrinogen III
Step 1 of 1: uroporphyrinogen-III C-methyltransferase (EC 2.1.1.107); precorrin-2 dehydrogenase (EC 1.3.1.76); sirohydrochlorin ferrochelatase (EC 4.99.1.4). Genes: cobA (HYN51_03815, A0A2Y9TVW4)
  uroporphyrinogen III + 2 S-adenosyl-L-methionine = precorrin-2 + 2 S-adenosyl-L-homocysteine + H(+) [RHEA:32459]
  precorrin-2 + NAD(+) = sirohydrochlorin + NADH + 2 H(+) [RHEA:15613]
  siroheme + 2 H(+) = sirohydrochlorin + Fe(2+) [RHEA:24360]
